Organism: Glaucidium brasilianum. Proteins placed by automatic annotation (unreviewed entries).

Sub-pathway: hypotaurine from L-cysteine
Step 1 of 2: cysteine dioxygenase (EC 1.13.11.20). Genes: Cdo1 (GLABRA_R11710, A0A7L0SAN4)
  L-cysteine + O2 = 3-sulfino-L-alanine + H(+) [RHEA:20441]

Pathway: taurine biosynthesis (organosulfur biosynthesis) in Glaucidium brasilianum.
